Protein lipoylation via endogenous pathway in Nothobranchius furzeri

Class: Protein modification. Proteins placed by automatic annotation (unreviewed entries).

Sub-pathway: protein N(6)-(lipoyl)lysine from octanoyl-[acyl-carrier-protein]
Step 1 of 2: lipoyl(octanoyl) transferase (EC 2.3.1.181). Genes: LIPT2 (A0A1A7ZW42)
  octanoyl-[ACP] + L-lysyl-[protein] = N(6)-octanoyl-L-lysyl-[protein] + holo-[ACP] + H(+) [RHEA:17665]
Step 2 of 2: lipoyl synthase (EC 2.8.1.8). Genes: LIAS (A0A8C6LBV7)
  [[Fe-S] cluster scaffold protein carrying a second [4Fe-4S](2+) cluster] + N(6)-octanoyl-L-lysyl-[protein] + 2 oxidized [2Fe-2S]-[ferredoxin] + 2 S-adenosyl-L-methionine + 4 H(+) = [[Fe-S] cluster scaffold protein] + N(6)-[(R)-dihydrolipoyl]-L-lysyl-[protein] + 4 Fe(3+) + 2 hydrogen sulfide + 2 5'-deoxyadenosine + 2 L-methionine + 2 reduced [2Fe-2S]-[ferredoxin] [RHEA:16585]
